A KEGG organism pathway
Organism: Corynebacterium rhinophilum (Prokaryotes > Bacteria > Actinomycetota > Corynebacterium)
Projected from a reference pathway through KEGG orthologs, so not all of it need apply to this organism.
Only part of this genome's gene assignments is listed here.

[Reaction sequence 1]
1. 3-Phospho-D-glycerate => 3-Phosphonooxypyruvate. 3-Phospho-D-glycerate + NAD+ <=> 3-Phosphonooxypyruvate + NADH + H+ (R01513, EC 1.1.1.95). Catalysed by D-3-phosphoglycerate dehydrogenase / 2-oxoglutarate reductase: serA (QP973_005650).
2. 3-Phosphonooxypyruvate => O-Phospho-L-serine. O-Phospho-L-serine + 2-Oxoglutarate <=> 3-Phosphonooxypyruvate + L-Glutamate (R04173, EC 2.6.1.52). Catalysed by phosphoserine aminotransferase: serC (QP973_003740).
3. O-Phospho-L-serine => L-Serine. O-Phospho-L-serine + H2O <=> L-Serine + Orthophosphate (R00582, EC 3.1.3.3). Catalysed by phosphoserine phosphatase: serB (QP973_009925).

[Further reactions]
  Glycine => L-Serine. 5,10-Methylenetetrahydrofolate + Glycine + H2O <=> Tetrahydrofolate + L-Serine (R00945, EC 2.1.2.1). Catalysed by glycine hydroxymethyltransferase: glyA (QP973_004655).
  2-Phospho-D-glycerate <=> Phosphoenolpyruvate. 2-Phospho-D-glycerate <=> Phosphoenolpyruvate + H2O (R00658, EC 4.2.1.11). Catalysed by enolase 1/2/3: eno (QP973_004555).
  Acetate <=> Acetyl phosphate. ATP + Acetate <=> ADP + Acetyl phosphate (R00315, EC 2.7.2.1). Catalysed by acetate kinase: QP973_010870.
  Acetyl phosphate <=> Acetyl-CoA. Acetyl-CoA + Orthophosphate <=> CoA + Acetyl phosphate (R00230, EC 2.3.1.8). Catalysed by phosphate acetyltransferase: pta (QP973_010875).
  Glycerone phosphate <=> D-Fructose 1,6-bisphosphate. D-Fructose 1,6-bisphosphate <=> Glycerone phosphate + D-Glyceraldehyde 3-phosphate (R01068, EC 4.1.2.13). Catalysed by fructose-bisphosphate aldolase, class II: fbaA (QP973_010925).
  D-Fructose 1,6-bisphosphate => D-Fructose 6-phosphate. D-Fructose 1,6-bisphosphate + H2O <=> D-Fructose 6-phosphate + Orthophosphate (R00762, EC 3.1.3.11). Catalysed by fructose-1,6-bisphosphatase II: glpX (QP973_004705).
  L-Serine => 5,10-Methylenetetrahydromethanopterin. L-Serine + 5,6,7,8-Tetrahydromethanopterin <=> 5,10-Methylenetetrahydromethanopterin + Glycine + H2O (R09099, EC 2.1.2.1). Catalysed by glycine hydroxymethyltransferase: glyA.
  Formate => CO2. Formate + NAD+ <=> H+ + CO2 + NADH (R00519, EC 1.17.1.9). Catalysed by formate dehydrogenase major subunit: fdnG (QP973_004805).

The pathway described above: Methane metabolism - Corynebacterium rhinophilum
KEGG pathway crhn00680
Class: Metabolism > Energy metabolism

[Modules complete in this genome]
  Serine biosynthesis, glycerate-3P => serine (M00020)
